Valine, leucine, and isoleucine metabolism in Aeromonas hydrophila AH10
Subsystem of AGORA2 Aeromonas hydrophila AH10, a genome-scale metabolic model of Aeromonas hydrophila AH10, version 2.01. It holds 39 reactions and 33 genes.

1. (R)-2,3-Dihydroxy-3-methylpentanoate:NADP+ oxidoreductase, EC 1.1.1.86
   (R)-2,3-Dihydroxy-3-methylpentanoate + NADP+ <-> (R)-3-Hydroxy-3-methyl-2-oxopentanoate + H+ + NADPH  (cytosol)
   Genes: Aeromonas_hydrophila_AH10__.RAST.CDS.4502 or Aeromonas_hydrophila_AH10__.RAST.CDS.2218

2. (S)-2-Aceto-2-hydroxybutanoate isomerase, EC 1.1.1.86, 5.4.99.3
   (S)-2-Aceto-2-hydroxybutanoate <-> (R)-3-Hydroxy-3-methyl-2-oxopentanoate  (cytosol)
   Genes: Aeromonas_hydrophila_AH10__.RAST.CDS.2218 or Aeromonas_hydrophila_AH10__.RAST.CDS.4502

3. (S)-2-methylbutanoyl-CoA:enzyme N6-(dihydrolipoyl)lysine S-(2-methylbutanoyl)transferase, EC 2.3.1.168
   2-methylbutanoyl-CoA(4-) + dihydrolipoamide <-> S-(2-Methylbutanoyl)-dihydrolipoamide + CoA  (cytosol)
   Genes: Aeromonas_hydrophila_AH10__.RAST.CDS.1485

4. 3-methylbutanoyl-CoA:enzyme N6-(dihydrolipoyl)lysine, EC 2.3.1.168
   dihydrolipoamide + Isovaleryl-CoA <-> S-(2-Methylbutanoyl)-dihydrolipoamide + CoA  (cytosol)
   Genes: Aeromonas_hydrophila_AH10__.RAST.CDS.1485

5. LPAMMBT2, EC 1.2.4.4
   2-Methyl-1-hydroxybutyl-TPP + lipoamide <-> S-(2-Methylbutanoyl)-dihydrolipoamide + Thiamine diphosphate  (cytosol)
   Genes: Aeromonas_hydrophila_AH10__.RAST.CDS.1484 and (Aeromonas_hydrophila_AH10__.RAST.CDS.1483 or Aeromonas_hydrophila_AH10__.RAST.CDS.1484)

6. Branched-chain alpha-keto acid dehydrogenase, E1 component, beta subunit (EC 1.2.4.4)
   3-methyl-2-oxobutanoate + H+ + Thiamine diphosphate -> 2-Methyl-1-hydroxypropyl-TPP + CO2  (cytosol)
   Genes: (Aeromonas_hydrophila_AH10__.RAST.CDS.1484 or Aeromonas_hydrophila_AH10__.RAST.CDS.1483) and Aeromonas_hydrophila_AH10__.RAST.CDS.1484

7. LPAMMPT, EC 1.2.4.4
   2-Methyl-1-hydroxypropyl-TPP + lipoamide <-> S-(2-Methylpropanoyl)-dihydrolipoamide + Thiamine diphosphate  (cytosol)
   Genes: Aeromonas_hydrophila_AH10__.RAST.CDS.1484 and (Aeromonas_hydrophila_AH10__.RAST.CDS.1483 or Aeromonas_hydrophila_AH10__.RAST.CDS.1484)

8. 2-methylpropanoyl-coa[c]:enzyme N6-(dihydrolipoyl)lysine, EC 2.3.1.168
   dihydrolipoamide + isobutyryl-CoA(4-) <-> S-(2-Methylpropanoyl)-dihydrolipoamide + CoA  (cytosol)
   Genes: Aeromonas_hydrophila_AH10__.RAST.CDS.1485

9. 3 methyl 2 oxopentanoate decarboxylase, EC 1.2.4.4
   3-methyl-2-oxopentanoate + H+ + Thiamine diphosphate -> 2-Methyl-1-hydroxybutyl-TPP + CO2  (cytosol)
   Genes: (Aeromonas_hydrophila_AH10__.RAST.CDS.1484 or Aeromonas_hydrophila_AH10__.RAST.CDS.1483) and Aeromonas_hydrophila_AH10__.RAST.CDS.1484

10. 4-methyl-2-oxopentanoate decarboxylase, EC 1.2.4.4
   4-methyl-2-oxopentanoate + H+ + Thiamine diphosphate -> 3-Methyl-1-hydroxybutyl-TPP + CO2  (cytosol)
   Genes: (Aeromonas_hydrophila_AH10__.RAST.CDS.1483 or Aeromonas_hydrophila_AH10__.RAST.CDS.1484) and Aeromonas_hydrophila_AH10__.RAST.CDS.1484

11. LPAMMBT, EC 1.2.4.4
   3-Methyl-1-hydroxybutyl-TPP + lipoamide <-> S-(3-Methylbutanoyl)-dihydrolipoamide + Thiamine diphosphate  (cytosol)
   Genes: Aeromonas_hydrophila_AH10__.RAST.CDS.1484 and (Aeromonas_hydrophila_AH10__.RAST.CDS.1484 or Aeromonas_hydrophila_AH10__.RAST.CDS.1483)

12. (S)-2-Aceto-2-hydroxybutanoate pyruvate-lyase (carboxylating), EC 2.2.1.6
   2-Oxobutanoate + Hydroxy ethyl Thiamin diphosphate <-> (S)-2-Aceto-2-hydroxybutanoate + Thiamine diphosphate  (cytosol)
   Genes: (Aeromonas_hydrophila_AH10__.RAST.CDS.3747 or Aeromonas_hydrophila_AH10__.RAST.CDS.162) and (Aeromonas_hydrophila_AH10__.RAST.CDS.161 or Aeromonas_hydrophila_AH10__.RAST.CDS.3749)

13. pyruvatethiamin diphosphate acetaldehydetransferase, EC 2.2.1.6
   H+ + Pyruvate + Thiamine diphosphate -> CO2 + Hydroxy ethyl Thiamin diphosphate  (cytosol)
   Genes: ((Aeromonas_hydrophila_AH10__.RAST.CDS.3749 or Aeromonas_hydrophila_AH10__.RAST.CDS.161) and (Aeromonas_hydrophila_AH10__.RAST.CDS.162 or Aeromonas_hydrophila_AH10__.RAST.CDS.3747)) or Aeromonas_hydrophila_AH10__.RAST.CDS.3540 or Aeromonas_hydrophila_AH10__.RAST.CDS.470

14. 2-Acetolactate pyruvate-lyase (carboxylating), EC 2.2.1.6
   (S)-2-Acetolactate + Thiamine diphosphate <-> Hydroxy ethyl Thiamin diphosphate + Pyruvate  (cytosol)
   Genes: ((Aeromonas_hydrophila_AH10__.RAST.CDS.3749 or Aeromonas_hydrophila_AH10__.RAST.CDS.161) and (Aeromonas_hydrophila_AH10__.RAST.CDS.162 or Aeromonas_hydrophila_AH10__.RAST.CDS.3747)) or Aeromonas_hydrophila_AH10__.RAST.CDS.3540

15. Valine-pyruvate aminotransferase, reversible, EC 2.6.1.66
   Pyruvate + L-valine <-> 3-methyl-2-oxobutanoate + L-alanine  (cytosol)
   Genes: Aeromonas_hydrophila_AH10__.RAST.CDS.52

16. 3-methyl-2-oxobutanoate synthase, EC 2.3.3.13, 4.1.3.12
   3-Carboxy-3-hydroxy-4-methylpentanoate + CoA + H+ <-> 3-methyl-2-oxobutanoate + Acetyl-CoA + H2O  (cytosol)
   Genes: Aeromonas_hydrophila_AH10__.RAST.CDS.3755 or Aeromonas_hydrophila_AH10__.RAST.CDS.1635

17. Valine Transaminase, EC 2.6.1.42, 2.6.1.6
   2-Oxoglutarate + L-valine <-> 3-methyl-2-oxobutanoate + L-glutamate  (cytosol)
   Genes: Aeromonas_hydrophila_AH10__.RAST.CDS.163

18. Isoleucine Transaminase, EC 2.6.1.42
   2-Oxoglutarate + L-isoleucine <-> 3-methyl-2-oxopentanoate + L-glutamate  (cytosol)
   Genes: Aeromonas_hydrophila_AH10__.RAST.CDS.163

19. Leucine Transaminase, EC 2.6.1.42, 2.6.1.6, 2.6.1.67
   2-Oxoglutarate + L-leucine <-> 4-methyl-2-oxopentanoate + L-glutamate  (cytosol)
   Genes: Aeromonas_hydrophila_AH10__.RAST.CDS.163

20. Lipoamide synthase, EC 1.2.4.1
   S-Acetyldihydrolipoamide + Thiamine diphosphate -> Hydroxy ethyl Thiamin diphosphate + lipoamide  (cytosol)
   Genes: Aeromonas_hydrophila_AH10__.RAST.CDS.470

21. (S)-2-methylbutanoyl-coa[c]:acceptor 2,3-oxidoreductase, EC 1.3.8.1, 1.3.8.7, 1.3.99.12
   2-methylbutanoyl-CoA(4-) + FAD <-> 2-methylcrotonoyl-CoA(4-) + FADH2  (cytosol)
   Genes: Aeromonas_hydrophila_AH10__.RAST.CDS.1998

22. (S)-2-methylbutanoyl-CoA:oxygen 2,3-oxidoreductase, EC 1.3.8.1
   2 2-methylbutanoyl-CoA(4-) + O2 -> 2 2-methylcrotonoyl-CoA(4-) + 2 H2O  (cytosol)
   Genes: Aeromonas_hydrophila_AH10__.RAST.CDS.3270 or Aeromonas_hydrophila_AH10__.RAST.CDS.3037

23. 3-Methylbutanoyl-CoA:(acceptor) 2,3-oxidoreductase, EC 1.3.8.4
   FAD + Isovaleryl-CoA <-> 3-methylbut-2-enoyl-CoA(4-) + FADH2  (cytosol)
   Genes: Aeromonas_hydrophila_AH10__.RAST.CDS.1996

24. Methylcrotonyl-CoA carboxylase, EC 6.4.1.4
   3-methylbut-2-enoyl-CoA(4-) + ATP + Bicarbonate <-> trans-3-methylglutaconyl-CoA(5-) + ADP + H+ + phosphate  (cytosol)
   Genes: Aeromonas_hydrophila_AH10__.RAST.CDS.1993 or (Aeromonas_hydrophila_AH10__.RAST.CDS.1995 and unknown gene)

25. (S)-3-Hydroxy-3-methylglutaryl-CoA hydro-lyase, EC 4.2.1.18
   Hydroxymethylglutaryl-CoA <-> trans-3-methylglutaconyl-CoA(5-) + H2O  (cytosol)
   Genes: Aeromonas_hydrophila_AH10__.RAST.CDS.1994

26. dihydroxy-acid dehydratase (2,3-dihydroxy-3-methylbutanoate), EC 4.2.1.9
   (R)-2,3-Dihydroxy-3-methylbutanoate -> 3-methyl-2-oxobutanoate + H2O  (cytosol)
   Genes: Aeromonas_hydrophila_AH10__.RAST.CDS.164

27. Dihydroxy-acid dehydratase (2,3-dihydroxy-3-methylpentanoate), EC 4.2.1.9
   (R)-2,3-Dihydroxy-3-methylpentanoate -> 3-methyl-2-oxopentanoate + H2O  (cytosol)
   Genes: Aeromonas_hydrophila_AH10__.RAST.CDS.164

28. 3 hydroxyisobutyrate dehydrogenase, EC 1.1.1.31
   3-hydroxy-2-methylpropanoate + NAD+ -> 2-methyl-3-oxopropanoate + H+ + NADH  (cytosol)
   Genes: Aeromonas_hydrophila_AH10__.RAST.CDS.2001 or (Aeromonas_hydrophila_AH10__.RAST.CDS.2071 or Aeromonas_hydrophila_AH10__.RAST.CDS.4513)

29. methylmalonate-semialdehyde dehydrogenase, EC 1.2.1.27
   2-methyl-3-oxopropanoate + CoA + NAD+ -> CO2 + NADH + Propanoyl-CoA  (cytosol)
   Genes: Aeromonas_hydrophila_AH10__.RAST.CDS.4410 or Aeromonas_hydrophila_AH10__.RAST.CDS.1997

30. 2-Methylpropanoyl-coa[c]:(acceptor) 2,3-oxidoreductase, EC 1.3.8.1, 1.3.8.7, 1.3.99.12
   FAD + isobutyryl-CoA(4-) <-> 2-Methylprop-2-enoyl-CoA + FADH2  (cytosol)
   Genes: Aeromonas_hydrophila_AH10__.RAST.CDS.1998

31. 3-isopropylmalate dehydrogenase (EC 1.1.1.85)
   3-Carboxy-2-hydroxy-4-methylpentanoate + NAD+ <-> 3-Carboxy-4-methyl-2-oxopentanoate + H+ + NADH  (cytosol)
   Genes: Aeromonas_hydrophila_AH10__.RAST.CDS.3756

32. 2-Oxo-4-methyl-3-carboxypentanoate decarboxylation, EC 1.1.1.85
   3-Carboxy-4-methyl-2-oxopentanoate + H+ -> 4-methyl-2-oxopentanoate + CO2  (cytosol)

33. 3-isopropylmalate dehydratase, EC 4.2.1.33
   3-Carboxy-2-hydroxy-4-methylpentanoate <-> 2-Isopropylmaleate + H2O  (cytosol)
   Genes: Aeromonas_hydrophila_AH10__.RAST.CDS.3758 or Aeromonas_hydrophila_AH10__.RAST.CDS.3757 or (Aeromonas_hydrophila_AH10__.RAST.CDS.3758 and Aeromonas_hydrophila_AH10__.RAST.CDS.3757)

34. 2-isopropylmalate hydratase, EC 4.2.1.33
   2-Isopropylmaleate + H2O <-> 3-Carboxy-3-hydroxy-4-methylpentanoate  (cytosol)
   Genes: Aeromonas_hydrophila_AH10__.RAST.CDS.3758 or Aeromonas_hydrophila_AH10__.RAST.CDS.3757 or (Aeromonas_hydrophila_AH10__.RAST.CDS.3757 and Aeromonas_hydrophila_AH10__.RAST.CDS.3758)

35. ketol-acid reductoisomerase (2,3-dihydroxy-3-methylbutanoate), EC 1.1.1.86
   (R)-2,3-Dihydroxy-3-methylbutanoate + NADP+ <-> (S)-2-Acetolactate + H+ + NADPH  (cytosol)
   Genes: Aeromonas_hydrophila_AH10__.RAST.CDS.2218 or Aeromonas_hydrophila_AH10__.RAST.CDS.4502

36. (S)-2-Acetolactate isomerase, EC 5.4.99.3, 1.1.1.86
   (S)-2-Acetolactate <-> 2-Oxo-3-hydroxyisovalerate  (cytosol)
   Genes: Aeromonas_hydrophila_AH10__.RAST.CDS.4502 or Aeromonas_hydrophila_AH10__.RAST.CDS.2218

37. ketol-acid reductoisomerase (2,3-dihydroxy-3-methylbutanoate), EC 1.1.1.86
   (R)-2,3-Dihydroxy-3-methylbutanoate + NADP+ <-> 2-Oxo-3-hydroxyisovalerate + H+ + NADPH  (cytosol)
   Genes: Aeromonas_hydrophila_AH10__.RAST.CDS.4502 or Aeromonas_hydrophila_AH10__.RAST.CDS.2218

38. 2-Methylacetyl-CoA thiolase, EC 2.3.1.16
   2-methylacetoacetyl-CoA(4-) + CoA -> Acetyl-CoA + Propanoyl-CoA  (cytosol)
   Genes: Aeromonas_hydrophila_AH10__.RAST.CDS.4514 or Aeromonas_hydrophila_AH10__.RAST.CDS.2070

39. methylmalonate-semialdehyde dehydrogenase (malonic semialdehyde), EC 1.2.1.27
   CoA + 3-oxopropanoate + NAD+ -> Acetyl-CoA + CO2 + NADH  (cytosol)
   Genes: Aeromonas_hydrophila_AH10__.RAST.CDS.4410 or Aeromonas_hydrophila_AH10__.RAST.CDS.1997

Genes: Aeromonas_hydrophila_AH10__.RAST.CDS.4502, Aeromonas_hydrophila_AH10__.RAST.CDS.2218, Aeromonas_hydrophila_AH10__.RAST.CDS.1485, Aeromonas_hydrophila_AH10__.RAST.CDS.1998, Aeromonas_hydrophila_AH10__.RAST.CDS.1484, Aeromonas_hydrophila_AH10__.RAST.CDS.1483, Aeromonas_hydrophila_AH10__.RAST.CDS.3755, Aeromonas_hydrophila_AH10__.RAST.CDS.1635, Aeromonas_hydrophila_AH10__.RAST.CDS.3747, Aeromonas_hydrophila_AH10__.RAST.CDS.162, Aeromonas_hydrophila_AH10__.RAST.CDS.161, Aeromonas_hydrophila_AH10__.RAST.CDS.3749, Aeromonas_hydrophila_AH10__.RAST.CDS.3540, Aeromonas_hydrophila_AH10__.RAST.CDS.470, Aeromonas_hydrophila_AH10__.RAST.CDS.3270, Aeromonas_hydrophila_AH10__.RAST.CDS.3037, Aeromonas_hydrophila_AH10__.RAST.CDS.1996, Aeromonas_hydrophila_AH10__.RAST.CDS.164, Aeromonas_hydrophila_AH10__.RAST.CDS.2001, Aeromonas_hydrophila_AH10__.RAST.CDS.2071, Aeromonas_hydrophila_AH10__.RAST.CDS.4513, Aeromonas_hydrophila_AH10__.RAST.CDS.163, Aeromonas_hydrophila_AH10__.RAST.CDS.3756, Aeromonas_hydrophila_AH10__.RAST.CDS.3758, Aeromonas_hydrophila_AH10__.RAST.CDS.3757, Aeromonas_hydrophila_AH10__.RAST.CDS.4514, Aeromonas_hydrophila_AH10__.RAST.CDS.2070, Aeromonas_hydrophila_AH10__.RAST.CDS.1993, Aeromonas_hydrophila_AH10__.RAST.CDS.1995, Aeromonas_hydrophila_AH10__.RAST.CDS.1994, Aeromonas_hydrophila_AH10__.RAST.CDS.4410, Aeromonas_hydrophila_AH10__.RAST.CDS.1997, Aeromonas_hydrophila_AH10__.RAST.CDS.52